A KEGG organism pathway
Organism: Temnothorax longispinosus (Eukaryotes > Animals > Insects > Hymenoptera)
Derived from the reference map by orthology, which does not show that the pathway is active here.
Only part of this genome's gene assignments is listed here.

[Genes]
  Ef-1a-f1 (139814135): elongation factor 1-alpha [K03231]
  Ef1a-f2 (139818599): elongation factor 1-alpha [K03231]
  Nmd3 (139821185): 60S ribosomal export protein NMD3 [K07562]
  Ran (139824059): GTP-binding nuclear protein Ran [K07936]
  Mgtor (139822450): nucleoprotein TPR [K09291]
  Lwr (139808901): ubiquitin-conjugating enzyme E2 I [K10577]
  139818785: small ubiquitin-related modifier [K12160]
  Sumo (139821922): small ubiquitin-related modifier [K12160]
  139820733: E3 SUMO-protein ligase RanBP2 [K12172; EC 2.3.2.-]
  Hel25e (139811899): ATP-dependent RNA helicase UAP56/SUB2 [K12812; EC 5.6.2.7]
  Acn (139808230): apoptotic chromatin condensation inducer in the nucleus [K12875]
  Tsu (139815265): RNA-binding protein 8A [K12876]
  139815879: RNA-binding protein 8A [K12876]
  Mago (139810605): protein mago nashi [K12877]
  139817563: THO complex subunit 1 [K12878]
  Hpr1 (139822882): THO complex subunit 1 [K12878]
  Tho2 (139809547): THO complex subunit 2 [K12879]
  Tex (139818983): THO complex subunit 3 [K12880]
  Ref1 (139823511): THO complex subunit 4 [K12881]
  139813113: nuclear cap-binding protein subunit 1 [K12882]
  Cbp80 (139816165): nuclear cap-binding protein subunit 1 [K12882]
  Cbp20 (139815998): nuclear cap-binding protein subunit 2 [K12883]
  139813645: ATP-dependent RNA helicase [K13025; EC 5.6.2.7]
  Pnn (139811448): pinin [K13114]
  Snup (139808213): snurportin-1 [K13151]
  139817824: snurportin-1 [K13151]
  Srrm1 (139821755): serine/arginine repetitive matrix protein 1 [K13171]
  Thoc5 (139819300): THO complex subunit 5 [K13174]
  Thoc6 (139818660): THO complex subunit 6 [K13175]
  Thoc7 (139820371): THO complex subunit 7 [K13176]
  Sec13 (139813240): protein transport protein SEC13 [K14004]
  Nxt1 (139815788): NTF2-related export protein 1/2 [K14285]
  139824354: NTF2-related export protein 1/2 [K14285]
  Ranbp21 (139809893): exportin-5 [K14289]
  Emb (139814962): exportin-1 [K14290]
  Fs(2)ket (139813660): importin subunit beta-1 [K14293]
  Pym (139813148): partner of Y14 and mago [K14294]
  Nup50 (139818152): nuclear pore complex protein Nup50 [K14295]
  139816493: nuclear pore complex protein Nup153 [K14296]
  Nup98-96 (139811850): nuclear pore complex protein Nup98-Nup96 [K14297]
  Rae1 (139817937): mRNA export factor [K14298]
  Nup44a (139818402): nucleoporin SEH1 [K14299]
  Nup133 (139809131): nuclear pore complex protein Nup133 [K14300]
  Nup107 (139809189): nuclear pore complex protein Nup107 [K14301]
  Nup37 (139809898): nuclear pore complex protein Nup37 [K14302]
  Nup160 (139816787): nuclear pore complex protein Nup160 [K14303]
  Nup75 (139818862): nuclear pore complex protein Nup85 [K14304]
  139812654: nuclear pore complex protein Nup43 [K14305]
  Nup62 (139816716): nuclear pore complex protein Nup62 [K14306]
  Nup58 (139822757): nucleoporin p58/p45 [K14307]
  Nup54 (139810596): nuclear pore complex protein Nup54 [K14308]
  139815963: nuclear pore complex protein Nup93 [K14309]
  Nup205 (139808383): nuclear pore complex protein Nup205 [K14310]
  Nup188 (139825392): nuclear pore complex protein Nup188 [K14311]
  Nup154 (139812966): nuclear pore complex protein Nup155 [K14312]
  139816528: nuclear pore complex protein Nup53 [K14313]
  Gp210 (139808657): nuclear pore complex protein Nup210 [K14314]
  Ndc1 (139809507): nucleoporin NDC1 [K14315]
  Nup214 (139810713): nuclear pore complex protein Nup214 [K14317]
  139811192: nuclear pore complex protein Nup214 [K14317]
  Mbo (139812233): nuclear pore complex protein Nup88 [K14318]
  Rangap (139813991): Ran GTPase-activating protein 1 [K14319]
  139813764: aladin [K14320]
  Btz (139814327): protein CASC3 [K14323]
  Bin1 (139812554): histone deacetylase complex subunit SAP18 [K14324]
  139808895: RNA-binding protein with serine-rich domain 1 [K14325]
  Upf1 (139809075): regulator of nonsense transcripts 1 [K14326; EC 5.6.2.5, 5.6.2.3]
  Upf2 (139820715): regulator of nonsense transcripts 2 [K14327]
  Upf3 (139809590): regulator of nonsense transcripts 3 [K14328]
  Kap-alpha1 (139810179): importin subunit alpha-6/7 [K15042]
  Pen (139818397): importin subunit alpha-1/8 [K15043]
  Tnpo-sr (139820916): transportin-3 [K15436]
  Cse1 (139816511): exportin-2 (importin alpha re-exporter) [K18423]
  Ranbp16 (139809002): exportin-7 [K18460]
  Dbp80 (139811644): ATP-dependent RNA helicase DDX19/DBP5 [K18655; EC 5.6.2.7]
  Gle1 (139818604): nucleoporin GLE1 [K18723]
  Tnpo (139813000): transportin-1 [K18752]
  139813129: importin-4 [K20221]
  Karybeta3 (139819313): importin-5 [K20222]
  Msk (139821223): importin-7 [K20223]
  Ipo9 (139820012): importin-9 [K20224]
  Kr-h2 (139818452): transmembrane protein 33 [K20724]
  Kap-alpha3 (139810535): importin subunit alpha-4/3 [K23583]
  Elys (139816547): protein ELYS [K25129]
  Impbeta11 (139819616): importin-11 [K25201]
  139809660: exportin-4 [K25203]
  Ebo (139824804): exportin-6 [K25204]

This pathway is Nucleocytoplasmic transport - Temnothorax longispinosus.
KEGG pathway tln03013
Class: Genetic Information Processing > Translation
